Valine, leucine and isoleucine degradation in Pannonibacter phragmitetus 31801
Subsystem of EMBL GEMs Pannonibacter phragmitetus 31801, a genome-scale metabolic model of Pannonibacter phragmitetus 31801. It holds 4 reactions and 2 genes.
The model file names no subsystems; reactions are grouped by the subsystem or pathway that their identifiers have in BiGG, VMH, KEGG or MetaCyc, so a group may be only a fragment of its pathway.

reaction | equation | compartment | EC | gene rule | PMID
ECOAH12: 3-hydroxyacyl-CoA dehydratase (3-hydroxyisobutyryl-CoA) (mitochondria) | H2O + 2-Methylprop-2-enoyl-CoA → (S)-3-Hydroxyisobutyryl-CoA | cytosol | 4.2.1.17 | - | -
ECOAH9ir: 2 Methylprop 2 enoyl CoA  2 Methylbut 2 enoyl CoA | H2O + Trans-2-Methylbut-2-enoyl-CoA ⇌ (S)-3-Hydroxy-2-methylbutyryl-CoA | cytosol | 4.2.1.17 | WP_050474425.1 | -
HACD9: 3 hydroxyacyl CoA dehydrogenase  2 Methylacetoacetyl CoA | NAD+ + (S)-3-Hydroxy-2-methylbutyryl-CoA ⇌ H+ + NADH + 2-Methyl-3-acetoacetyl-CoA | cytosol | 1.1.1.35 | - | -
MACCOAT: 2-Methylacetyl-CoA thiolase | CoA + 2-Methyl-3-acetoacetyl-CoA → Acetyl-CoA + Propanoyl-CoA | cytosol | 2.3.1.9 | WP_058898530.1 | -

Genes: WP_050474425.1, WP_058898530.1